PHAs Metabolism in Thermicanus aegyptius DSM 12793
Subsystem of EMBL GEMs Thermicanus aegyptius DSM 12793, a genome-scale metabolic model of Thermicanus aegyptius DSM 12793. It holds 4 reactions and 1 gene.
The model file names no subsystems; reactions are grouped by the subsystem or pathway that their identifiers have in BiGG, VMH, KEGG or MetaCyc, so a group may be only a fragment of its pathway.

1. 3 Hydroxyacyl ACPCoA Transacylase (3HAACOAT120)
   (R)-3-Hydroxydodecanoyl-[acyl-carrier protein] + CoA <=> Acyl carrier protein + (R)-3-Hydroxydodecanoyl-CoA  (cytosol)

2. 3 Hydroxyacyl ACPCoA Transacylase (3HAACOAT140)
   (R)-3-Hydroxytetradecanoyl-[acyl-carrier protein] + CoA <=> Acyl carrier protein + (R)-3-hydroxytetradecanoyl-coa  (cytosol)

3. 3R  3 Hydroxyacyl CoANADP oxidoreductase (RHACOAR140), EC 1.1.1.36
   3-Oxotetradecanoyl-CoA + H+ + NADPH <=> NADP+ + (R)-3-hydroxytetradecanoyl-coa  (cytosol)
   Genes: WP_084213453.1

4. R  Hydroxyacyl CoANADP oxidoreductase (RHACOAR120)
   3-Oxododecanoyl-CoA + H+ + NADPH <=> NADP+ + (R)-3-Hydroxydodecanoyl-CoA  (cytosol)
   Genes: WP_084213453.1